AURKA Activation by TPX2

Organism: Canis familiaris
Source: Reactome R-CFA-8854518; GO: regulation of G2/M transition of mitotic cell cycle (GO:0010389)

Inferred computationally, by protein orthology, from the curated human pathway; names of forms and residue numbers follow that pathway's proteins.

References, PMID: 21147853, 22094468, 14580337, 21347367

Part of: G2/M Transition

Steps in order:

1. TPX2 binds AURKA at centrosomes
Inputs: HMMR (LOC100855768) + Centrosome:AURKA + TPX2
Outputs: Centrosome:AURKA:TPX2:HMMR
Compartment: cytosol
Where:
  Centrosome:AURKA = complex of AURKA, centrosome
  centrosome = complex of DCTN1-2, CEP70, PLK1, PLK4, CEP72, CEP152, PCNT, CNTRL, CEP57, CDK1, CEP250, TUBG1, OFD1, ACTR1A, PAFAH1B1, DYNLL1, TUBB, HAUS complex, DYNC1I2, CEP78, SSNA1, Ghost homologue of PRKACA, YWHAE, NEK2, DYNC1H1, TUBB4A, Ghost homologue of CSNK1E, ALMS1, CSNK1D, CLASP1, Homologues of MAPRE1, Homologues of DCTN2, NEDD1, DCTN3, PCM1, CEP290, SEH1L, CEP164, SDCCAG8, PRKAR2B, Ghost homologue of YWHAG, NINL, NDE1, CEP131, CCP110, CKAP5, CEP43, CEP41, CETN2, PPP2R1A, A0A8I3RQM8, SFI1, TUBA4A, ODF2, CENPJ, CEP135, CEP76, CDK5RAP2, Ghost homologue of TUBA1A, AKAP9, CEP63, HSP90AA1
  HAUS complex = complex of HAUS1, HAUS2, Ghost homologue of HAUS4, HAUS7, HAUS6, HAUS5, HAUS8, Ghost homologue of HAUS3
  Homologues of MAPRE1 = any of A0A8I3MHE3, MAPRE1
  Homologues of DCTN2 = any of LOC119877429, A0A8I3S0P8
  Centrosome:AURKA:TPX2:HMMR = complex of HMMR (LOC100855768), Centrosome:AURKA, TPX2
References, PMID: 25532896, 21147853, 15498487, 15705883, 24875404, 14580337
Leads to: step 2

2. TPX2 promotes AURKA autophosphorylation
Inputs: Centrosome:AURKA:TPX2:HMMR + ATP
Outputs: ADP + Centrosome:p-T288-AURKA:TPX2:HMMR
Compartment: cytosol
Enzyme or catalyst: Centrosome:AURKA:TPX2:HMMR, protein serine/threonine kinase activity (active unit: AURKA) (EC 2.7.11.-)
Where:
  Centrosome:p-T288-AURKA:TPX2:HMMR = complex of Centrosome:p-T288-AURKA, HMMR (LOC100855768), TPX2
  Centrosome:p-T288-AURKA = complex of p-T288-AURKA, centrosome
  p-T288-AURKA: with O-phospho-L-threonine at 288
References, PMID: 22094468, 14580337, 21347367

Participating genes (68): A0A8I3MHE3, A0A8I3RQM8, A0A8I3S0P8, ACTR1A, AKAP9, ALMS1, AURKA, CCP110, CDK1, CDK5RAP2, CENPJ, CEP131, CEP135, CEP152, CEP164, CEP250, CEP290, CEP41, CEP43, CEP57, CEP63, CEP70, CEP72, CEP76, CEP78, CETN2, CKAP5, CLASP1, CNTRL, CSNK1D, DCTN1, DCTN3, DYNC1H1, DYNC1I2, DYNLL1, HAUS1, HAUS2, HAUS5, HAUS6, HAUS7, HAUS8, HSP90AA1, LOC100855768, LOC119877429, MAPRE1, NDE1, NEDD1, NEK2, NINL, ODF2, OFD1, PAFAH1B1, PCM1, PCNT, PLK1, PLK4, PPP2R1A, PRKAR2B, SDCCAG8, SEH1L, SFI1, SSNA1, TPX2, TUBA4A, TUBB, TUBB4A, TUBG1, YWHAE